One subsystem of AGORA2 Gemmiger formicilis ERR1203953, a genome-scale metabolic model of Gemmiger formicilis ERR1203953, version 2.01: 30 reactions and 21 genes.
Reactions are grouped by the subsystem they have in other AGORA2 strains.

1. CDP-glycerol polyglycerophosphate glycerophosphotransferase
   N-Acetyl-beta-D-mannosaminyl-1,4-N-acetyl-D- glucosaminyldiphosphoundecaprenol + 45 CDPglycerol ⇌ 45 CMP + 45 H+ + Prenol-45n teichoic acid  (cytoplasm)
   MetaNetX MNXR28650

2. D-alanine-polyphosphoribitol ligase
   45 D-alanine + 45 ATP + Prenol-45n teichoic acid → 45 AMP + 45 H2O + 45 Diphosphate + Prenol-45n teichoic acid-alanine substituted  (cytoplasm)
   MetaNetX MNXR28649

3. Teichoic acid D-alanine substituted export
   Peptidoglycan polymer (n-1 subunits) + Prenol-45n teichoic acid-alanine substituted ⇌ glycerol teichoic acid (n=45), linked, D-ala substituted + Undecaprenyl phosphate  (cytoplasm)
   Genes: unknown gene and (ERR1203953.contigs.RAST.CDS.2744 or ERR1203953.contigs.RAST.CDS.489 or ERR1203953.contigs.RAST.CDS.2779)
   MetaNetX MNXR28654

4. UDP-N-acetylglucosamine:undecaprenylphosphate N-acetylglucosamine -1-phosphate transferase, EC 2.7.8.33
   UDP-N-acetyl-alpha-D-glucosamine(2-) + Undecaprenyl phosphate → UMP + Undecaprenyl diphospho N-acetyl-glucosamine  (cytoplasm)
   MetaNetX MNXR81467

5. Minor teichoic acid synthesis (n=30)
   H2O + 30 UDP-N-acetyl-D-galactosamine(2-) + 30 UDPglucose ⇌ minor teichoic acid (acetylgalactosamine glucose phosphate, n=30) + 30 UDP + 30 UMP  (cytoplasm)
   MetaNetX MNXR84311

6. phospho-N-acetylmuramoyl-pentapeptide-transferase (gamma-glutamate), EC 2.7.8.13
   UDP-N-acetylmuramoyl-L-alanyl-gamma-D-glutamyl-L-lysyl-D-alanyl-D-alanine + Undecaprenyl phosphate → Undecaprenyl-diphospho-N-acetylmuramoyl-L-alanyl-gamma-D-glutamyl-L-lysyl-D-alanyl-D-alanine + UMP  (cytoplasm)
   Genes: ERR1203953.contigs.RAST.CDS.2183
   MetaNetX MNXR55822

7. UDP-N-acetylglucosamine-N-acetylmuramyl-(pentapeptide)pyrophosphoryl-undecaprenol N-acetylglucosamine transferase, EC 2.4.1.227
   Undecaprenyl-diphospho-N-acetylmuramoyl-L-alanyl-gamma-D-glutamyl-L-lysyl-D-alanyl-D-alanine + UDP-N-acetyl-alpha-D-glucosamine(2-) → H+ + Undecaprenyl-diphospho-N-acetylmuramoyl-(N-acetylglucosamine)-L-alanyl-gamma-D-glutamyl-L-lysyl-D-alanyl-D-alanine + UDP  (cytoplasm)
   Genes: ERR1203953.contigs.RAST.CDS.2185
   MetaNetX MNXR55984

8. glutamine synthetase (uaaGgla), EC 6.3.1.2
   ATP + Ammonium + Undecaprenyl-diphospho-N-acetylmuramoyl-(N-acetylglucosamine)-L-alanyl-gamma-D-glutamyl-L-lysyl-D-alanyl-D-alanine → ADP + H+ + phosphate + Undecaprenyl-diphospho-N-acetylmuramoyl-(N-acetylglucosamine)-L-alanyl-D-isoglutaminyl-L-lysyl-D-alanyl-D-alanine  (cytoplasm)
   Genes: ERR1203953.contigs.RAST.CDS.109
   MetaNetX MNXR83020

9. phospho-N-acetylmuramoyl-pentapeptide-transferase (meso-2,6-diaminopimelate), EC 2.7.8.13
   Undecaprenyl phosphate + UDP-N-acetylmuramoyl-L-alanyl-D-glutamyl-meso-2,6-diaminopimeloyl-D-alanyl-D-alanine → Undecaprenyl-diphospho-N-acetylmuramoyl-L-alanyl-D-glutamyl-meso-2,6-diaminopimeloyl-D-alanyl-D-alanine + UMP  (cytoplasm)
   Genes: ERR1203953.contigs.RAST.CDS.2183
   MetaNetX MNXR4101

10. UDP-N-acetylglucosamine-N-acetylmuramyl-(pentapeptide)pyrophosphoryl-undecaprenol N-acetylglucosamine transferase, EC 2.4.1.227
   UDP-N-acetyl-alpha-D-glucosamine(2-) + Undecaprenyl-diphospho-N-acetylmuramoyl-L-alanyl-D-glutamyl-meso-2,6-diaminopimeloyl-D-alanyl-D-alanine → H+ + Undecaprenyl-diphospho-N-acetylmuramoyl-(N-acetylglucosamine)-L-ala-D-glu-meso-2,6-diaminopimeloyl-D-ala-D-ala + UDP  (cytoplasm)
   Genes: ERR1203953.contigs.RAST.CDS.2185
   MetaNetX MNXR55985

11. glutamine synthetase (uaagmda), EC 6.3.1.2
   ATP + Ammonium + Undecaprenyl-diphospho-N-acetylmuramoyl-(N-acetylglucosamine)-L-ala-D-glu-meso-2,6-diaminopimeloyl-D-ala-D-ala → ADP + H+ + phosphate + Undecaprenyl-diphospho-N-acetylmuramoyl-(N-acetylglucosamine)-L-alanyl-D-glutaminyl-meso-2,6-diaminopimeloyl-D-alanyl-D-alanine  (cytoplasm)
   Genes: ERR1203953.contigs.RAST.CDS.109
   MetaNetX MNXR83021

12. Peptidoglycan subunit synthesis
   Peptidoglycan polymer (n-1 subunits) + H+ + Undecaprenyl-diphospho-N-acetylmuramoyl-(N-acetylglucosamine)-L-ala-D-glu-meso-2,6-diaminopimeloyl-D-ala-D-ala → Peptidoglycan polymer (n subunits) + CO2 + Undecaprenyl diphosphate  (cytoplasm)
   Genes: ERR1203953.contigs.RAST.CDS.671
   MetaNetX MNXR67415

13. undecaprenyl-diphosphatase, EC 3.6.1.27
   H2O + Undecaprenyl diphosphate → H+ + phosphate + Undecaprenyl phosphate  (cytoplasm)
   Genes: ERR1203953.contigs.RAST.CDS.1019
   MetaNetX MNXR55989

14. Teichoic acid glucose substituted export
   Peptidoglycan polymer (n-1 subunits) + Prenol-45n teichoic acid-glucose substituted ⇌ glycerol teichoic acid (n=45), linked, glucose substituted + Undecaprenyl phosphate  (cytoplasm)
   Genes: (ERR1203953.contigs.RAST.CDS.2779 or ERR1203953.contigs.RAST.CDS.489 or ERR1203953.contigs.RAST.CDS.2744) and unknown gene
   MetaNetX MNXR28653

15. Teichoic acid unsubstituted export
   Peptidoglycan polymer (n-1 subunits) + Prenol-45n teichoic acid ⇌ glycerol teichoic acid (n=45), linked, unsubstituted + Undecaprenyl phosphate  (cytoplasm)
   Genes: unknown gene and (ERR1203953.contigs.RAST.CDS.2744 or ERR1203953.contigs.RAST.CDS.489 or ERR1203953.contigs.RAST.CDS.2779)
   MetaNetX MNXR28652

16. Polyglycerol-phosphate alpha-glucosyltransferase
   Prenol-45n teichoic acid + 45 UDPglucose ⇌ 45 H+ + Prenol-45n teichoic acid-glucose substituted + 45 UDP  (cytoplasm)
   MetaNetX MNXR80491

17. glucosamine-1-phosphate N-acetyltransferase, EC 2.3.1.157
   Acetyl-CoA + D-Glucosamine 1-phosphate → N-Acetyl-D-glucosamine 1-phosphate + CoA + H+  (cytoplasm)
   Genes: ERR1203953.contigs.RAST.CDS.2359 and ERR1203953.contigs.RAST.CDS.2359
   MetaNetX MNXR2417

18. glutamine synthetase (uaaAgld), EC 6.3.1.2
   ATP + Ammonium + Undecaprenyl-diphospho-N-acetylmuramoyl-(N-acetylglucosamine)-L-alanyl-D-glutamyl-L-lysyl-D-alanyl-D-alanine → ADP + H+ + phosphate + Undecaprenyl-diphospho-N-acetylmuramoyl-(N-acetylglucosamine)-L-alanyl-D-glutaminyl-L-lysyl-D-alanyl-D-alanine  (cytoplasm)
   Genes: ERR1203953.contigs.RAST.CDS.109
   MetaNetX MNXR83019

19. Hexadecanoyl(palmitoyl)-glycerol-3-phosphate O-acyltransferase
   Glycerol 3-phosphate + fa6coa,Iso-C16:0 CoA Isohexadecanoyl-CoA ⇌ 1-hexadecanoyl-sn-glycerol 3-phosphate + CoA  (cytoplasm)
   Genes: ERR1203953.contigs.RAST.CDS.1271 and ERR1203953.contigs.RAST.CDS.1129
   MetaNetX MNXR80496

20. phosphoglucosamine mutase, EC 5.4.2.10
   D-Glucosamine 1-phosphate ⇌ D-Glucosamine 6-phosphate  (cytoplasm)
   Genes: ERR1203953.contigs.RAST.CDS.1222
   MetaNetX MNXR4183

21. Stearoyl-glycerol-3-phosphate O-acyltransferase
   Glycerol 3-phosphate + Stearoyl-CoA (n-C18:0CoA) → 1-octadecanoyl-sn-glycerol 3-phosphate + CoA  (cytoplasm)
   Genes: ERR1203953.contigs.RAST.CDS.1129 and ERR1203953.contigs.RAST.CDS.1271
   MetaNetX MNXR92341

22. Tetradecanoyl-CoA(myristoyl)-glycerol-3-phosphate O-acyltransferase
   Glycerol 3-phosphate + Tetradecanoyl-CoA (n-C14:0CoA) ⇌ 1-tetradecanoyl-sn-glycerol 3-phosphate + CoA  (cytoplasm)
   Genes: ERR1203953.contigs.RAST.CDS.1271 and ERR1203953.contigs.RAST.CDS.1129
   MetaNetX MNXR28660

23. DTDP-4-Dehydrorhamnose 3, 5-Epimerase, EC 5.1.3.13
   dTDP-4-dehydro-6-deoxy-alpha-D-glucose(2-) → dTDP-4-dehydro-6-deoxy-L-mannose(2-)  (cytoplasm)
   Genes: ERR1203953.contigs.RAST.CDS.2742
   MetaNetX MNXR74752

24. UDP-N-acetylenolpyruvoylglucosamine reductase, EC 1.1.1.158
   H+ + NADPH + UDP-N-acetyl-3-O-(1-carboxyvinyl)-D-glucosamine → NADP+ + UDP-N-acetylmuramate  (cytoplasm)
   Genes: ERR1203953.contigs.RAST.CDS.1331
   MetaNetX MNXR55988

25. UDP-N-acetylmuramoyl-L-alanine synthetase, EC 6.3.2.8
   L-alanine + ATP + UDP-N-acetylmuramate → ADP + H+ + phosphate + UDP-N-acetylmuramoyl-L-alanine  (cytoplasm)
   Genes: ERR1203953.contigs.RAST.CDS.2493
   MetaNetX MNXR55986

26. UDP-N-acetylmuramoyl-L-alanyl-D-glutamate synthetase, EC 6.3.2.9
   ATP + D-Glutamate + UDP-N-acetylmuramoyl-L-alanine → ADP + H+ + phosphate + UDP-N-acetylmuramoyl-L-alanyl-D-glutamate  (cytoplasm)
   Genes: ERR1203953.contigs.RAST.CDS.1630
   MetaNetX MNXR5205

27. UDP-N-acetylmuramoyl-L-alanyl-D-glutamyl-meso-2,6-diaminopimelate synthetase, EC 6.3.2.13
   meso-2,6-Diaminoheptanedioate + ATP + UDP-N-acetylmuramoyl-L-alanyl-D-glutamate → ADP + H+ + phosphate + UDP-N-acetylmuramoyl-L-alanyl-D-gamma-glutamyl-meso-2,6-diaminopimelate  (cytoplasm)
   Genes: ERR1203953.contigs.RAST.CDS.931 or ERR1203953.contigs.RAST.CDS.1664
   MetaNetX MNXR5186

28. UDP-N-acetylmuramoyl-L-alanyl-D-glutamyl-meso-2,6-diaminopimeloyl-D-alanyl-D-alanine synthetase, EC 6.3.2.15
   D-Alanyl-D-alanine + ATP + UDP-N-acetylmuramoyl-L-alanyl-D-gamma-glutamyl-meso-2,6-diaminopimelate → ADP + H+ + phosphate + UDP-N-acetylmuramoyl-L-alanyl-D-glutamyl-meso-2,6-diaminopimeloyl-D-alanyl-D-alanine  (cytoplasm)
   MetaNetX MNXR5251

29. Undecaprenyl diphosphate synthase, EC 2.5.1.31
   Farnesyl diphosphate + 8 Isopentenyl diphosphate → 8 Diphosphate + Undecaprenyl diphosphate  (cytoplasm)
   Genes: ERR1203953.contigs.RAST.CDS.2119
   MetaNetX MNXR55990

30. URFGTT, EC 2.1.1.-
   2-Octaprenyl-6-methoxy-1,4-benzoquinone + S-Adenosyl-L-methionine → 2-Octaprenyl-3-methyl-6-methoxy-1,4-benzoquinone + S-Adenosyl-L-homocysteine + H+  (cytoplasm)
   Genes: ERR1203953.contigs.RAST.CDS.503 or ERR1203953.contigs.RAST.CDS.1788
   MetaNetX MNXR56039

Genes: ERR1203953.contigs.RAST.CDS.2359, ERR1203953.contigs.RAST.CDS.109, ERR1203953.contigs.RAST.CDS.1271, ERR1203953.contigs.RAST.CDS.1129, ERR1203953.contigs.RAST.CDS.2183, ERR1203953.contigs.RAST.CDS.671, ERR1203953.contigs.RAST.CDS.1222, ERR1203953.contigs.RAST.CDS.2742, ERR1203953.contigs.RAST.CDS.2744, ERR1203953.contigs.RAST.CDS.489, ERR1203953.contigs.RAST.CDS.2779, ERR1203953.contigs.RAST.CDS.931, ERR1203953.contigs.RAST.CDS.1664, ERR1203953.contigs.RAST.CDS.2185, ERR1203953.contigs.RAST.CDS.1630, ERR1203953.contigs.RAST.CDS.2493, ERR1203953.contigs.RAST.CDS.1331, ERR1203953.contigs.RAST.CDS.1019, ERR1203953.contigs.RAST.CDS.2119, ERR1203953.contigs.RAST.CDS.503, ERR1203953.contigs.RAST.CDS.1788

Subsystem: Cell wall biosynthesis